Organism: Mesohalobacter halotolerans. Proteins placed by automatic annotation (unreviewed entries).

Sub-pathway: L-tryptophan from chorismate
Step 2 of 5: anthranilate phosphoribosyltransferase (EC 2.4.2.18). Genes: trpD (FCN74_11250, A0A4U5TNX2)
  N-(5-phospho-beta-D-ribosyl)anthranilate + diphosphate = 5-phospho-alpha-D-ribose 1-diphosphate + anthranilate [RHEA:11768]
Step 3 of 5: phosphoribosylanthranilate isomerase (EC 5.3.1.24). Genes: trpF (FCN74_11260, A0A4U5TQA9)
  N-(5-phospho-beta-D-ribosyl)anthranilate = 1-(2-carboxyphenylamino)-1-deoxy-D-ribulose 5-phosphate [RHEA:21540]
Step 4 of 5: indole-3-glycerol-phosphate synthase (EC 4.1.1.48). Genes: trpC (FCN74_11255, A0A4U5TNS7)
  1-(2-carboxyphenylamino)-1-deoxy-D-ribulose 5-phosphate + H(+) = (1S,2R)-1-C-(indol-3-yl)glycerol 3-phosphate + CO2 + H2O [RHEA:23476]
Step 5 of 5: tryptophan synthase (EC 4.2.1.20). Genes: trpA (FCN74_11270, A0A4U5TNQ3), trpB (FCN74_11265, A0A4V6AL94)
  (1S,2R)-1-C-(indol-3-yl)glycerol 3-phosphate + L-serine = D-glyceraldehyde 3-phosphate + L-tryptophan + H2O [RHEA:10532]

Pathway: L-tryptophan biosynthesis (amino-acid biosynthesis) in Mesohalobacter halotolerans.
